# Valine, leucine and isoleucine biosynthesis - Mumia qirimensis
KEGG pathway mqr00290
Organism: Mumia qirimensis (Prokaryotes > Bacteria > Actinomycetota > Mumia)
Derived from the reference map by orthology, which does not show that the pathway is active here.
Only part of this genome's gene assignments is listed here.
Class: Metabolism > Amino acid metabolism

Valine/isoleucine biosynthesis, pyruvate => valine / 2-oxobutanoate => isoleucine (module M00019, complete in this genome):
1) Pyruvate => (S)-2-Acetolactate. (S)-2-Acetolactate + CO2 <=> 2 Pyruvate (R00226, EC 2.2.1.6). Catalysed by acetolactate synthase I/III small subunit: ilvN (AB3M34_14715).
2) (S)-2-Acetolactate <=> 3-Hydroxy-3-methyl-2-oxobutanoic acid (R05071, EC 1.1.1.86). Catalysed by ketol-acid reductoisomerase: ilvC (AB3M34_14710).
3) 3-Hydroxy-3-methyl-2-oxobutanoic acid <=> (R)-2,3-Dihydroxy-3-methylbutanoate. (R)-2,3-Dihydroxy-3-methylbutanoate + NADP+ <=> 3-Hydroxy-3-methyl-2-oxobutanoic acid + NADPH + H+ (R04440, EC 1.1.1.86). Catalysed by ketol-acid reductoisomerase: ilvC.
Alternative to steps 2-3: (S)-2-Acetolactate => (R)-2,3-Dihydroxy-3-methylbutanoate. (R)-2,3-Dihydroxy-3-methylbutanoate + NADP+ <=> (S)-2-Acetolactate + NADPH + H+ (R04439, EC 1.1.1.86). Catalysed by ketol-acid reductoisomerase: ilvC.
4) (R)-2,3-Dihydroxy-3-methylbutanoate => 3-Methyl-2-oxobutanoic acid. (R)-2,3-Dihydroxy-3-methylbutanoate <=> 3-Methyl-2-oxobutanoic acid + H2O (R04441, EC 4.2.1.9). Catalysed by dihydroxy-acid dehydratase: ilvD (AB3M34_14725).
5) 3-Methyl-2-oxobutanoic acid => L-Valine. Reaction R01214.
6) New starting compound: 2-Oxobutanoate => (S)-2-Aceto-2-hydroxybutanoate. Pyruvate + 2-Oxobutanoate <=> (S)-2-Aceto-2-hydroxybutanoate + CO2 (R08648, EC 2.2.1.6). Catalysed by acetolactate synthase I/III small subunit: ilvN.
7) (S)-2-Aceto-2-hydroxybutanoate <=> (R)-3-Hydroxy-3-methyl-2-oxopentanoate (R05069, EC 1.1.1.86). Catalysed by ketol-acid reductoisomerase: ilvC.
8) (R)-3-Hydroxy-3-methyl-2-oxopentanoate <=> (R)-2,3-Dihydroxy-3-methylpentanoate. (R)-2,3-Dihydroxy-3-methylpentanoate + NADP+ <=> (R)-3-Hydroxy-3-methyl-2-oxopentanoate + NADPH + H+ (R05068, EC 1.1.1.86). Catalysed by ketol-acid reductoisomerase: ilvC.
9) (R)-2,3-Dihydroxy-3-methylpentanoate => (S)-3-Methyl-2-oxopentanoic acid. (R)-2,3-Dihydroxy-3-methylpentanoate <=> (S)-3-Methyl-2-oxopentanoic acid + H2O (R05070, EC 4.2.1.9). Catalysed by dihydroxy-acid dehydratase: ilvD.
10) (S)-3-Methyl-2-oxopentanoic acid => L-Isoleucine. Reaction R02199.

Leucine biosynthesis, 2-oxoisovalerate => 2-oxoisocaproate (module M00432, complete in this genome):
1) 3-Methyl-2-oxobutanoic acid + Acetyl-CoA => alpha-Isopropylmalate. alpha-Isopropylmalate + CoA <=> Acetyl-CoA + 3-Methyl-2-oxobutanoic acid + H2O (R01213, EC 2.3.3.13). Catalysed by 2-isopropylmalate synthase: leuA (AB3M34_08250), cimA (AB3M34_14630).
2) alpha-Isopropylmalate <=> (2R,3S)-3-Isopropylmalate. alpha-Isopropylmalate <=> 2-Isopropylmaleate + H2O (R03968, EC 4.2.1.33). Catalysed by 3-isopropylmalate/(R)-2-methylmalate dehydratase large subunit: leuC (AB3M34_08340), leuC (AB3M34_10725); 3-isopropylmalate/(R)-2-methylmalate dehydratase small subunit: leuD (AB3M34_08345). Then: (2R,3S)-3-Isopropylmalate <=> 2-Isopropylmaleate + H2O (R04001, EC 4.2.1.33). Catalysed by 3-isopropylmalate/(R)-2-methylmalate dehydratase large subunit: leuC; 3-isopropylmalate/(R)-2-methylmalate dehydratase small subunit: leuD.
3) (2R,3S)-3-Isopropylmalate => 4-Methyl-2-oxopentanoate. Reaction R04426 then R01652.

Further reactions:
(R)-2-Methylmalate => 2-Methylmaleate. (R)-2-Methylmalate <=> 2-Methylmaleate + H2O (R03896, EC 4.2.1.35). Catalysed by 3-isopropylmalate/(R)-2-methylmalate dehydratase large subunit: leuC; 3-isopropylmalate/(R)-2-methylmalate dehydratase small subunit: leuD.
2-Methylmaleate => D-erythro-3-Methylmalate. 2-Methylmaleate + H2O <=> D-erythro-3-Methylmalate (R03898, EC 4.2.1.35). Catalysed by 3-isopropylmalate/(R)-2-methylmalate dehydratase large subunit: leuC; 3-isopropylmalate/(R)-2-methylmalate dehydratase small subunit: leuD.

Modules complete in this genome:
Valine/isoleucine biosynthesis, pyruvate => valine / 2-oxobutanoate => isoleucine (M00019)
Isoleucine biosynthesis, threonine => 2-oxobutanoate => isoleucine (M00570)
Leucine biosynthesis, 2-oxoisovalerate => 2-oxoisocaproate (M00432)
